Aromatic Compound degradation in Jannaschia seosinensis CECT 7799
Subsystem of EMBL GEMs Jannaschia seosinensis CECT 7799, a genome-scale metabolic model of Jannaschia seosinensis CECT 7799. It holds 4 reactions and 1 gene.
The model file names no subsystems; reactions are grouped by the subsystem or pathway that their identifiers have in BiGG, VMH, KEGG or MetaCyc, so a group may be only a fragment of its pathway.

1. Benzoylsuccinyl-CoA thiolase (BSCT)
   CoA + 4 H+ + O-Succinylbenzoyl-CoA <-> Succinyl-CoA + Benzoyl-CoA  (cytosol)

2. Succinyl:benzoate CoA transferase (SUCBZT1)
   4 H+ + Succinyl-CoA + Benzoate <-> Succinate + Benzoyl-CoA  (cytosol)

3. Benzyl alcohol dehydrogenase (BZALDH), EC 1.1.1.90
   NAD+ + Benzyl alcohol <-> H+ + NADH + Benzaldehyde  (cytosol)
   Genes: WP_055662468.1

4. Benzaldehyde dehydrogenase (BZDH), EC 1.2.1.29
   H2O + NAD+ + Benzaldehyde -> 2 H+ + NADH + Benzoate  (cytosol)